Glycine, serine and threonine metabolism - Streptococcus lingualis
KEGG pathway slin00260
Organism: Streptococcus lingualis (Prokaryotes > Bacteria > Bacilli > Streptococcus)
Derived from the reference map by orthology, which does not show that the pathway is active here.
Only part of this genome's gene assignments is listed here.
Class: Metabolism > Amino acid metabolism

## Reactions
L-Homoserine => O-Phospho-L-homoserine. ATP + L-Homoserine <=> ADP + O-Phospho-L-homoserine (R01771, EC 2.7.1.39). Catalysed by homoserine kinase: thrB (SM123_04740).
O-Phospho-L-homoserine => L-Threonine. O-Phospho-L-homoserine + H2O <=> L-Threonine + Orthophosphate (R01466, EC 4.2.3.1). Catalysed by threonine synthase: thrC (SM123_00260).
Glycine <=> L-Serine. 5,10-Methylenetetrahydrofolate + Glycine + H2O <=> Tetrahydrofolate + L-Serine (R00945, EC 2.1.2.1). Catalysed by glycine hydroxymethyltransferase: glyA (SM123_05715).
L-Serine => Pyruvate. L-Serine <=> Pyruvate + Ammonia (R00220, EC 4.3.1.17, 4.3.1.19). Catalysed by L-serine dehydratase: sdaAA (SM123_00965), sdaAB (SM123_00970); threonine dehydratase: ilvA (SM123_08790).
O-Phospho-L-serine => L-Serine. O-Phospho-L-serine + H2O <=> L-Serine + Orthophosphate (R00582, EC 3.1.3.3). Catalysed by phosphoserine phosphatase: serB (SM123_04095).
Dihydrolipoylprotein => Lipoylprotein. Dihydrolipoylprotein + NAD+ <=> Lipoylprotein + NADH + H+ (R03815, EC 1.8.1.4). Catalysed by dihydrolipoyl dehydrogenase: lpdA (SM123_05615).
L-Threonine => 2-Oxobutanoate. L-Threonine <=> 2-Oxobutanoate + Ammonia (R00996, EC 4.3.1.19). Catalysed by threonine dehydratase: ilvA.
L-Serine => L-Tryptophan. L-Serine + Indoleglycerol phosphate <=> L-Tryptophan + D-Glyceraldehyde 3-phosphate + H2O (R02722, EC 4.2.1.20). Catalysed by tryptophan synthase alpha chain: trpA (SM123_00205).
